Pathway: Pentose and glucuronate interconversions - Streptomyces nojiriensis
KEGG pathway snf00040
Organism: Streptomyces nojiriensis (Prokaryotes > Bacteria > Actinomycetota > Streptomyces)
Derived from the reference map by orthology, which does not show that the pathway is active here.
Only part of this genome's gene assignments is listed here.
Class: Metabolism > Carbohydrate metabolism

[Reactions]
- UDP-glucose <=> UDP-glucuronate. UDP-glucose + H2O + 2 NAD+ <=> UDP-glucuronate + 2 NADH + 2 H+ (R00286, EC 1.1.1.22). Catalysed by UDPglucose 6-dehydrogenase: rkpK_1 (JYK04_00235), rkpK_2 (JYK04_03628).
- D-Xylulose <=> D-Xylulose 5-phosphate. ATP + D-Xylulose <=> ADP + D-Xylulose 5-phosphate (R01639, EC 2.7.1.17). Catalysed by xylulokinase: xylB (JYK04_03128).
- D-Glucose 1-phosphate => UDP-glucose. UTP + D-Glucose 1-phosphate <=> Diphosphate + UDP-glucose (R00289, EC 2.7.7.9). Catalysed by UTP--glucose-1-phosphate uridylyltransferase: gtaB_1 (JYK04_01853), gtaB_2 (JYK04_03748).
- Pectate => 4-(4-Deoxy-alpha-D-gluc-4-enuronosyl)-D-galacturonate. Pectate <=> 4-(4-Deoxy-alpha-D-gluc-4-enuronosyl)-D-galacturonate + Pectate (R02361, EC 4.2.2.2). Catalysed by pectate lyase: pel (JYK04_07302).
- D-Ribulose 5-phosphate <=> D-Xylulose 5-phosphate (R01529, EC 5.1.3.1). Catalysed by ribulose-phosphate 3-epimerase: rpe (JYK04_02128).
